# RNA degradation - Aquincola tertiaricarbonis
KEGG pathway ater03018
Organism: Aquincola tertiaricarbonis (Prokaryotes > Bacteria > Betaproteobacteria > Aquincola)
Derived from the reference map by orthology, which does not show that the pathway is active here.
Class: Genetic Information Processing > Folding, sorting and degradation

## Genes
- MW290_28240: RNA pyrophosphohydrolase [K08311; EC 3.6.1.-]
- MW290_27130: Rne/Rng family ribonuclease [K08300; EC 3.1.26.12]
- eno (MW290_22420): phosphopyruvate hydratase [K01689; EC 4.2.1.11]
- pnp (MW290_09830): polyribonucleotide nucleotidyltransferase [K00962; EC 2.7.7.8]
- MW290_12235: DEAD/DEAH box helicase [K11927; EC 5.6.2.7]
- MW290_13410: DEAD/DEAH box helicase [K11927; EC 5.6.2.7]
- MW290_27255: DEAD/DEAH box helicase [K11927; EC 5.6.2.7]
- rnr (MW290_24220): ribonuclease R [K12573; EC 3.1.13.1]
- MW290_07775: RecQ family ATP-dependent DNA helicase [K03654; EC 5.6.2.4]
- recQ (MW290_15155): DNA helicase RecQ [K03654; EC 5.6.2.4]
- rho (MW290_25045): transcription termination factor Rho [K03628]
- dnaK (MW290_24070): molecular chaperone DnaK [K04043]
- groL (MW290_17240): chaperonin GroEL [K04077; EC 5.6.1.7]
- groL (MW290_25885): chaperonin GroEL [K04077; EC 5.6.1.7]
- hfq (MW290_24260): RNA chaperone Hfq [K03666]
- ppk1 (MW290_17705): polyphosphate kinase 1 [K00937; EC 2.7.4.1]
- ppk2 (MW290_03635): polyphosphate kinase 2 [K22468; EC 2.7.4.34]
- ppk2 (MW290_15020): polyphosphate kinase 2 [K22468; EC 2.7.4.34]
- ppk2 (MW290_18335): polyphosphate kinase 2 [K22468; EC 2.7.4.34]
- pcnB (MW290_20745): polynucleotide adenylyltransferase PcnB [K00970; EC 2.7.7.19]
